Organism: endosymbiont of Acanthamoeba UWC8, genome GCF_000730245.1 (Alphaproteobacteria); 9 of 9 orthologous groups of one pathway present.

- LpxA, Acyl-[acyl carrier protein]--UDP-N-acetylglucosamine O-acyltransferase (COG1043; EC 2.3.1.129): I862_RS07640 (WP_038541803.1, 265 aa)
- LpxC, UDP-3-O-acyl-N-acetylglucosamine deacetylase (COG0774; EC 3.5.1.108): I862_RS08725 (WP_199398798.1, 146 aa), I862_RS08730 (WP_199398799.1, 152 aa)
- LpxD, UDP-3-O-[3-hydroxymyristoyl] glucosamine N-acyltransferase (COG1044; EC 2.3.1.191): I862_RS07630 (WP_038540829.1, 341 aa)
- LpxB, Lipid A disaccharide synthetase (COG0763; EC 2.4.1.182): I862_RS05085 (WP_052646478.1, 382 aa)
- LpxK, Tetraacyldisaccharide-1-P 4'-kinase (Lipid A 4'-kinase) (COG1663; EC 2.7.1.130): I862_RS06205 (WP_075260599.1, 323 aa)
- KdsA, 3-deoxy-D-manno-octulosonic acid (KDO) 8-phosphate synthase (COG2877; EC 2.5.1.55): I862_RS01490 (WP_038538159.1, 279 aa)
- KdsB, CMP-2-keto-3-deoxyoctulosonic acid synthetase (COG1212; EC 2.7.7.38): I862_RS04685 (WP_038539452.1, 237 aa)
- KdtA, 3-deoxy-D-manno-octulosonic-acid transferase (COG1519; EC 2.4.99.12;EC 2.4.99.13): I862_RS06200 (WP_038540166.1, 416 aa)
- LpxP, Palmitoleoyl-ACP: Kdo2-lipid-IV acyltransferase (COG1560; EC 2.3.1.242): I862_RS04030 (WP_038539178.1, 290 aa)

Pathway or system: Lipid A biosynthesis.
